# Allograft rejection - Bos mutus (wild yak)
KEGG pathway bom05330
Organism: Bos mutus (wild yak) (Eukaryotes > Animals > Mammals > Artiodactyla)
Projected from a reference pathway through KEGG orthologs, so not all of it need apply to this organism.
Class: Human Diseases > Immune disease

Interactions and regulation (reference wiring, genes placed by orthology)
- Key: -> activation, -| inhibition, => induced expression, =| repressed expression, --- binding, -+- dissociation, ..> indirect effect, -/- lost interaction, ... state change.
- CD80/CD86 -> CD28
- FASLG -> FAS
- CD40LG -> CD40
- 102268126 [IGH]/102283173 [IGH] --- 102268170 [MHC1] group (102268170 [MHC1], 102270654 [MHC1], 102272326 [MHC1], 102275624 [MHC1], 102278231 [MHC1], 102281193 [MHC1], 102286220 [MHC1], 102286791 [MHC1], 102288356 [MHC1], 102269342 [MHC2], 102269978 [MHC2], 102270256 [MHC2], 102270548 [MHC2], 102270832 [MHC2], 102271117 [MHC2], 102271676 [MHC2], 102277803 [MHC2], 102282150 [MHC2], 102282432 [MHC2], 102282710 [MHC2], 102282998 [MHC2], 102283463 [MHC2], 102283754 [MHC2], 102284391 [MHC2], 102285144 [MHC2])

Genes
- 102285196: duodenase-1 [K01353; EC 3.4.21.79]
- GZMB (102285463): granzyme B [K01353; EC 3.4.21.79]
- 102286892: mast cell protease 1A [K01353; EC 3.4.21.79]
- 102287464: mast cell protease 3-like [K01353; EC 3.4.21.79]
- 138984377: duodenase-1 [K01353; EC 3.4.21.79]
- TNF (102277911): tumor necrosis factor isoform X1 [K03156]
- CD40 (102274192): tumor necrosis factor receptor superfamily member 5 isoform X2 [K03160]
- CD40LG (102269787): CD40 ligand [K03161]
- FASLG (102281889): tumor necrosis factor ligand superfamily member 6 [K04389]
- FAS (102273906): tumor necrosis factor receptor superfamily member 6 isoform X1 [K04390]
- IFNG (102267095): interferon gamma [K04687]
- IL12A (102276398): interleukin-12 subunit alpha [K05406]
- CD80 (102277340): T-lymphocyte activation antigen CD80 isoform X1 [K05412]
- CD86 (102275701): T-lymphocyte activation antigen CD86 isoform X1 [K05413]
- IL12B (102283689): interleukin-12 subunit beta [K05425]
- IL5 (102272910): interleukin-5 [K05428]
- IL2 (102272426): interleukin-2 [K05429]
- IL4 (102272045): interleukin-4 [K05430]
- IL10 (102270457): interleukin-10 [K05443]
- CD28 (102282765): T-cell-specific surface glycoprotein CD28 [K06470]
- 102268170: BOLA class I histocompatibility antigen, alpha chain BL3-7 [K06751]
- 102270654: BOLA class I histocompatibility antigen, alpha chain BL3-7-like [K06751]
- 102272326: BOLA class I histocompatibility antigen, alpha chain BL3-7 [K06751]
- 102275624: BOLA class I histocompatibility antigen, alpha chain BL3-6-like [K06751]
- 102278231: BOLA class I histocompatibility antigen, alpha chain BL3-7-like [K06751]
- 102281193: BOLA class I histocompatibility antigen, alpha chain BL3-7 [K06751]
- 102286220: BOLA class I histocompatibility antigen, alpha chain BL3-6 [K06751]
- 102286791: BOLA class I histocompatibility antigen, alpha chain BL3-7-like [K06751]
- 102288356: H-2 class I histocompatibility antigen, Q10 alpha chain [K06751]
- 102269342: HLA class II histocompatibility antigen, DM beta chain [K06752]
- 102269978: SLA class II histocompatibility antigen, DQ haplotype D alpha chain [K06752]
- 102270256: boLa class II histocompatibility antigen, DQB*0101 beta chain [K06752]
- 102270548: HLA class II histocompatibility antigen, DQ alpha 2 chain [K06752]
- 102270832: HLA class II histocompatibility antigen, DQ beta 2 chain-like [K06752]
- 102271117: HLA class II histocompatibility antigen, DRB1-4 beta chain-like [K06752]
- 102271676: DLA class II histocompatibility antigen, DR-1 beta chain-like [K06752]
- 102277803: boLa class II histocompatibility antigen, DQB*0101 beta chain [K06752]
- 102282150: DLA class II histocompatibility antigen, DR-1 beta chain-like [K06752]
- 102282432: SLA class II histocompatibility antigen, DQ haplotype D alpha chain-like [K06752]
- 102282710: rano class II histocompatibility antigen, A beta chain [K06752]
- 102282998: HLA class II histocompatibility antigen, DO beta chain [K06752]
- 102283463: HLA class II histocompatibility antigen, DR alpha chain [K06752]
- 102283754: DLA class II histocompatibility antigen, DR-1 beta chain-like [K06752]
- 102284391: HLA class II histocompatibility antigen, DM alpha chain [K06752]
- 102285144: HLA class II histocompatibility antigen, DO alpha chain [K06752]
- 102268126: tyrosine-protein phosphatase non-receptor type substrate 1 [K06856]
- 102283173: Ig heavy chain V region PJ14 [K06856]
- PRF1 (102269764): perforin-1 [K07818]
